External stimuli response > temperature
Acer truncatum, MapMan bin assignment (PLAZA 5.0)

Identifier: 26.4
Parent bin: External stimuli response
Child terms with annotated genes: External stimuli response > temperature > sensing and signalling (3); External stimuli response > temperature > heat response (8); External stimuli response > temperature > cold response (11)

External stimuli response > temperature > sensing and signalling (3):
- Atru.BG.300.p
- Atru.chr2.1054
- Atru.chr8.377

External stimuli response > temperature > heat response (8):
Atru.chr7.2532, Atru.chr12.1879, Atru.chr4.1871, Atru.chr4.1870, Atru.chr8.394, Atru.chr12.1285, Atru.chr12.1292, Atru.chr6.1629

External stimuli response > temperature > cold response (11):
Atru.chr13.1346, Atru.chr3.812, Atru.chr1.532, Atru.chr5.3282, Atru.chr12.1876, Atru.chr13.1390, Atru.chr6.2650, Atru.chr6.1903, Atru.chr2.2208, Atru.chr2.1847, Atru.chr2.3856
